Entner-Doudoroff pathway in Sphaerochaeta pleomorpha Grapes

Genome GCF_000236685.1 (Spirochaetota); 1 of 1 orthologous groups present.

- Eda, 2-keto-3-deoxy-6-phosphogluconate aldolase (COG0800; EC 4.1.2.14): SPIGRAPES_RS00145 (WP_014268744.1, 211 aa), SPIGRAPES_RS09790 (WP_014270598.1, 320 aa)
